# Arabinogalactan biosynthesis - Mycobacterium - Nocardiopsis dassonvillei
KEGG pathway nda00572
Organism: Nocardiopsis dassonvillei (Prokaryotes > Bacteria > Actinomycetota > Nocardiopsis)
Derived from the reference map by orthology, which does not show that the pathway is active here.
Class: Metabolism > Glycan biosynthesis and metabolism

Just like lipoarabinomannan (map00571), arabinogalactan (AG) is a major heteropolysaccharide found on the mycobacterium cell wall. AG consists of a linear galactan chain of galactofuranosyl (Galf) residues covalently connected to peptidoglycan (PG), with branches of three similar arabinan chains comprising arabinofuranosyl (Araf) residues. The non-reducing ends of arabinans are often covalently attached to the long fatty acids of mycolic acids. Thus, the covalently linked network of PG and mycolylated AG, termed the mycolyl-arabinogalactan-peptidoglycan (mAGP) complex, forms an exceptionally robust cell wall and provides a permeability barrier to antibiotics.

Reactions
Decaprenol phosphate + UDP-N-acetyl-D-glucosamine => GlcNAc-pyrophosphoryldecaprenol. UDP-N-acetyl-D-glucosamine + Decaprenol phosphate <=> UMP + GlcNAc-pyrophosphoryldecaprenol (R12075, EC 2.7.8.35). Catalysed by UDP-GlcNAc:undecaprenyl-phosphate/decaprenyl-phosphate GlcNAc-1-phosphate transferase: Ndas_0327.

Other genes on the map
Ndas_3706: coagulation factor 5/8 type domain protein [K16648; EC 2.4.2.-]
